One subsystem of Minicystis-rosea (paromita98/RECONSTRUCTION-OF-GENOME-SCALE-METABOLIC-MODEL), a genome-scale metabolic model of Minicystis rosea: 3 reactions and 2 genes.

1. (5Z,13E)-(15S)-9alpha,11alpha-Epidioxy-15-hydroxyprosta-5,13-thromboxane-A2-isomerase, EC 5.3.99.5
   Prostaglandin H2 ⇌ Thromboxane A2  (cytosol)
   Genes: NZ_CP016211_1_15391684_15393021

2. (5Z)-(15S)-11alpha-hydroxy-9,15-dioxoprostanoate:NAD+ delta13-oxidoreductase, EC 1.3.1.48
   H+ + NADH + (5Z,13E)-11alpha-Hydroxy-9,15-dioxoprost-13-enoate → NAD + (5Z)-(15S)-11alpha-Hydroxy-9,15-dioxoprostanoate  (cytosol)
   Genes: NZ_CP016211_1_1730065_1731060

3. (5Z)-(15S)-11alpha-hydroxy-9,15-dioxoprostanoate:NADP+ delta13-oxidoreductase, EC 1.3.1.48
   H+ + NADPH + (5Z,13E)-11alpha-Hydroxy-9,15-dioxoprost-13-enoate → NADP + (5Z)-(15S)-11alpha-Hydroxy-9,15-dioxoprostanoate  (cytosol)
   Genes: NZ_CP016211_1_1730065_1731060

Subsystem: icosapentaenoate metabolites biosynthesis